One subsystem of EMBL GEMs Nocardia vermiculata NBRC 100427, a genome-scale metabolic model of Nocardia vermiculata NBRC 100427: 6 reactions and 4 genes.
The model file names no subsystems; reactions are grouped by the subsystem or pathway that their identifiers have in BiGG, VMH, KEGG or MetaCyc, so a group may be only a fragment of its pathway.

1. Murein D,D-carboxypeptidase (murein5p4p) (periplasm), EC 3.4.16.4
   H2O + Two linked disacharide pentapeptide and tetrapeptide murein units (uncrosslinked, middle of chain) → D-Alanine + Two linked disacharide tetrapeptide murein units (uncrosslinked, middle of chain)  (periplasm)
   Genes: WP_084474091.1

2. Murein D,D-carboxypeptidase (murein5p3p) (periplasm), EC 3.4.16.4
   H2O + Two linked disacharide pentapeptide and tripeptide murein units (uncrosslinked, middle of chain) → D-Alanine + Two linked disacharide tetrapeptide and tripeptide murein units (uncrosslinked, middle of chain)  (periplasm)
   Genes: WP_084474091.1

3. Murein polymerizing transglycosylase
   2 Undecaprenyl-diphospho-N-acetylmuramoyl-(N-acetylglucosamine)-L-ala-D-glu-meso-2,6-diaminopimeloyl-D-ala-D-ala [cytosol] → 2 H+ [cytosol] + 2 Undecaprenyl diphosphate [cytosol] + Two linked disacharide pentapeptide murein units (uncrosslinked, middle of chain) [periplasm]
   Genes: WP_067877460.1 or WP_067878374.1

4. Murein crosslinking transpeptidase 1A:(A2pm->D-ala) (periplasm)
   Two linked disacharide pentapeptide murein units (uncrosslinked, middle of chain) → D-Alanine + Two disacharide linked murein units, pentapeptide crosslinked tetrapeptide (A2pm->D-ala) (middle of chain)  (periplasm)
   Genes: WP_067878374.1 or WP_067880419.1

5. Murein crosslinking transpeptidase 1B:(A2pm->A2pm) (periplasm)
   Two linked disacharide pentapeptide murein units (uncrosslinked, middle of chain) → D-Alanyl-D-alanine + Two disacharide linked murein units, pentapeptide corsslinked tripeptide (A2pm->A2pm) (middle of chain)  (periplasm)
   Genes: WP_067878374.1 or WP_067880419.1

6. Murein L,D-carboxypeptidase (murein5px3p) (periplasm), EC 3.4.17.13
   H2O + Two disacharide linked murein units, pentapeptide corsslinked tripeptide (A2pm->A2pm) (middle of chain) → D-Alanyl-D-alanine + Two disacharide linked murein units, tripeptide crosslinked tripeptide (A2pm->A2pm) (middle of chain)  (periplasm)

Subsystem: Murein Biosynthesis